Calvin-Benson-Bassham cycle

Organism: Dioscorea rotundata
Source: DrotundataCyc enzyme list, placed on PMN pathways by enzyme name (computationally predicted pathway/genome database)

Steps:
1. glycerone phosphate + D-glyceraldehyde 3-phosphate <=> β-D-fructofuranose 1,6-bisphosphate (EC 4.1.2.13; F16ALDOLASE-RXN)
   enzyme: fructose-bisphosphate aldolase, encoded by DRNTG_00296, DRNTG_15450, DRNTG_02085, DRNTG_02086, DRNTG_02089, DRNTG_02090, DRNTG_26660, DRNTG_26661, DRNTG_29622, DRNTG_22114, DRNTG_18299
   follows step 9
2. β-D-fructofuranose 1,6-bisphosphate + H2O => β-D-fructofuranose 6-phosphate + phosphate (EC 3.1.3.11; F16BDEPHOS-RXN; location: periplasm (sensu Gram-negative Bacteria), cytosol)
   enzyme: fructose-1,6-bisphosphatase, encoded by DRNTG_18049, DRNTG_29357, DRNTG_08301
3. β-D-fructofuranose 6-phosphate + D-glyceraldehyde 3-phosphate <=> D-erythrose 4-phosphate + D-xylulose 5-phosphate (EC 2.2.1.1; 2TRANSKETO-RXN)
   enzyme: transketolase, encoded by DRNTG_23059, DRNTG_23060, DRNTG_10568, DRNTG_13552, DRNTG_18045, DRNTG_25504, DRNTG_29705, DRNTG_29706, DRNTG_29707
4. D-xylulose 5-phosphate <=> D-ribulose 5-phosphate (EC 5.1.3.1; RIBULP3EPIM-RXN)
   enzyme: ribulose-phosphate 3-epimerase, encoded by DRNTG_14674, DRNTG_14675, DRNTG_14676, DRNTG_27390
   follows step 12
5. D-ribulose 5-phosphate + ATP => H+ + D-ribulose-1,5-bisphosphate + ADP (EC 2.7.1.19; PHOSPHORIBULOKINASE-RXN)
   enzyme: phosphoribulokinase, encoded by DRNTG_31480
   follows step 13
6. D-ribulose-1,5-bisphosphate + CO2 + H2O => 2 3-phospho-D-glycerate + 2 H+ (EC 4.1.1.39; RIBULOSE-BISPHOSPHATE-CARBOXYLASE-RXN)
   enzyme: ribulose bisphosphate carboxylase, encoded by DRNTG_10760, DRNTG_12906, DRNTG_12907, DRNTG_15907
7. 3-phospho-D-glycerate + ATP <=> 3-phospho-D-glyceroyl phosphate + ADP (EC 2.7.2.3; PHOSGLYPHOS-RXN)
   enzyme: phosphoglycerate kinase, encoded by DRNTG_14015, DRNTG_26120, DRNTG_29579, DRNTG_29580, DRNTG_30130
8. 3-phospho-D-glyceroyl phosphate + NADPH + H+ => D-glyceraldehyde 3-phosphate + phosphate + NADP+ (EC 1.2.1.13; 1.2.1.13-RXN)
   enzyme: glyceraldehyde-3-phosphate dehydrogenase, encoded by DRNTG_18518, DRNTG_13372, DRNTG_14901, DRNTG_17015, DRNTG_01529, DRNTG_02346, DRNTG_27637, DRNTG_22131, DRNTG_07678
9. D-glyceraldehyde 3-phosphate <=> glycerone phosphate (EC 5.3.1.1; TRIOSEPISOMERIZATION-RXN)
   enzyme: triose-phosphate isomerase, encoded by DRNTG_19004, DRNTG_19374, DRNTG_15641, DRNTG_16196, DRNTG_01582, DRNTG_01583, DRNTG_01873, DRNTG_02050, DRNTG_02642, DRNTG_03134, DRNTG_28747, DRNTG_30962
10. D-sedoheptulose 1,7-bisphosphate <=> glycerone phosphate + D-erythrose 4-phosphate (EC 4.1.2.13; SEDOBISALDOL-RXN)
   no enzyme is linked to this step in the database
11. H2O + D-sedoheptulose 1,7-bisphosphate => D-sedoheptulose 7-phosphate + phosphate (EC 3.1.3.37; SEDOHEPTULOSE-BISPHOSPHATASE-RXN)
   enzyme: sedoheptulose bisphosphatase, encoded by DRNTG_21755
12. D-sedoheptulose 7-phosphate + D-glyceraldehyde 3-phosphate <=> D-ribose 5-phosphate + D-xylulose 5-phosphate (EC 2.2.1.1; 1TRANSKETO-RXN)
   enzyme: transketolase, encoded by DRNTG_23059, DRNTG_23060, DRNTG_10568, DRNTG_13552, DRNTG_18045, DRNTG_25504, DRNTG_29705, DRNTG_29706, DRNTG_29707
13. D-ribose 5-phosphate <=> D-ribulose 5-phosphate (EC 5.3.1.6; RIB5PISOM-RXN)
   enzyme: ribose-5-phosphate isomerase, encoded by DRNTG_11568, DRNTG_00313, DRNTG_15615, DRNTG_15616, DRNTG_05375, DRNTG_29634

Genes (65): DRNTG_00296, DRNTG_15450, DRNTG_02085, DRNTG_02086, DRNTG_02089, DRNTG_02090, DRNTG_26660, DRNTG_26661, DRNTG_29622, DRNTG_22114, DRNTG_18299, DRNTG_18049, DRNTG_29357, DRNTG_08301, DRNTG_23059, DRNTG_23060, DRNTG_10568, DRNTG_13552, DRNTG_18045, DRNTG_25504, DRNTG_29705, DRNTG_29706, DRNTG_29707, DRNTG_14674, DRNTG_14675, DRNTG_14676, DRNTG_27390, DRNTG_31480, DRNTG_10760, DRNTG_12906, DRNTG_12907, DRNTG_15907, DRNTG_14015, DRNTG_26120, DRNTG_29579, DRNTG_29580, DRNTG_30130, DRNTG_18518, DRNTG_13372, DRNTG_14901, DRNTG_17015, DRNTG_01529, DRNTG_02346, DRNTG_27637, DRNTG_22131, DRNTG_07678, DRNTG_19004, DRNTG_19374, DRNTG_15641, DRNTG_16196, DRNTG_01582, DRNTG_01583, DRNTG_01873, DRNTG_02050, DRNTG_02642, DRNTG_03134, DRNTG_28747, DRNTG_30962, DRNTG_21755, DRNTG_11568, DRNTG_00313, DRNTG_15615, DRNTG_15616, DRNTG_05375, DRNTG_29634

Identifier: CALVIN-PWY
Synonyms: photosynthetic dark reactions; photosynthetic CO2 fixation; reductive pentose phosphate pathway; Calvin cycle; photosynthesis - dark reaction; carbon fixation; Calvin-Benson cycle
Pathway class: Autotrophic CO2 Fixation; Sugar Biosynthesis
Part of: oxygenic photosynthesis
Evidence in the reference record: computational

Summary (from the reference record of this pathway):
General Information: Rubisco (ribulose bisphosphate carboxylase/oxygenase) is a bifunctional enzyme that catalyzes both the carboxylation and oxygenation of D-ribulose-1,5-bisphosphate (RuBP). The carboxylation process is generally known as CO2 fixation (this pathway) whereas the oxygenation process is known as photorespiration (photorespiration). This pathway is the only pathway in plants that can catalyze the net fixation of CO2. Indeed, globally through the action of the metabolic process, three molecules CO2 are combined along with one Pi into a three-carbon sugar phosphate (D-glyceraldehyde 3-phosphate and glycerone phosphate, which interconvert and are also known as triose-P). This cycle occurs in the stroma of the chloroplasts. It is composed of 13 reactions catalyzed by 11 enzymes. The pathway has three distinct phases: (i) one of the major steps of the pathway is the carboxylation of RuBP by Rubisco into two molecules of 3-phospho-D-glycerate; (ii) the reduction of 3-phospho-D-glycerate into triose-P; and (iii) the regeneration of the primary acceptor RuBP. As a result, it takes three turns of the cycle to generate one net molecule of triose-P. This triose-P can have several fates: it can be used (i) to generate more RuBP (five turns of the cycle will generate an additional RuBP molecule if triose-P is reinvested); (ii) to produce starch in the chloroplast (see starch biosynthesis); (iii) to produce sucrose (see PWYQT-4428); or (iv) to be converted into 3-phospho-D-glycerate, thereby generating ATP and reductant [NAD(P)H] (Note: the latter two conversions occur in the cytosol and require triose-P to be exported from the chloroplast via the phosphate translocator in exchange from Pi from the cytosol). The Calvin cycle has many regulatory points of control, some of which are reviewed in. Three factors will be noted here that determine the rate of cycling of the pathway: (i) the rate of utilization of triose-P for the synthesis of carbohydrates and other compounds, (ii) light by way of the electron transport at the level of the redox regulation by the thioredoxin system, the modulation of enzymatic activity by NADPH and ATP, and changes in stromal pH and Mg2+; and (iii) the regulation of Rubisco by CO2 (of which the regulation by CPDQT-10 is an element; see CA1P biosynthesis).
